# Integrated stress response (ISR) signaling pathway - Citrobacter braakii
KEGG pathway cbra04156
Organism: Citrobacter braakii (Prokaryotes > Bacteria > Enterobacteria > Citrobacter)
Projected from a reference pathway through KEGG orthologs, so not all of it need apply to this organism.
Class: Cellular Processes > Cell growth and death

[Genes]
- A6J81_10800: molecular chaperone HtpG [K04079]
- A6J81_03400: tRNA-Ile [K14230]
- A6J81_06695: tRNA-Met [K14230]
- A6J81_09755: tRNA-Met [K14230]
- A6J81_09775: tRNA-Met [K14230]
- A6J81_20020: tRNA-Met [K14230]
- A6J81_20615: tRNA-Met [K14230]
- A6J81_21970: tRNA-Met [K14230]
- A6J81_21975: tRNA-Met [K14230]
- A6J81_21980: tRNA-Met [K14230]
- A6J81_13380: molecular chaperone DnaK [K04043]
- groL (A6J81_14810): chaperonin GroEL [K04077; EC 5.6.1.7]
- A6J81_05950: gamma-glutamylcyclotransferase [K07232; EC 4.3.2.7]
